Cytoskeleton organisation > microtubular network > microtubule dynamics > cortical microtubule organisation > regulatory protein (CORD)
Elaeis guineensis, MapMan bin assignment (PLAZA 5.0)

Identifier: 20.1.5.4.2
Parent bin: Cytoskeleton organisation > microtubular network > microtubule dynamics > cortical microtubule organisation

Genes assigned to this bin (10):
- p5.00_sc00003_p0357
- p5.00_sc00063_p0047
- p5.00_sc00035_p0145
- p5.00_sc00061_p0084
- p5.00_sc00006_p0133
- p5.00_sc00276_p0006
- p5.00_sc00060_p0074
- p5.00_sc00015_p0078
- p5.00_sc00090_p0048
- p5.00_sc00036_p0154
